Path2Models BMID000000141475: Aminoacyl-tRNA biosynthesis
Organism: Rhizobium leguminosarum bv. viciae (strain 3841)
23 reactions and 29 genes.
The model assigns no subsystems; reactions are grouped by the KEGG pathway of their KEGG reaction, so a group may be only a fragment of its pathway. Arrows are two-way because the pipeline did not curate directions.

reaction | equation | compartment | EC | gene rule | PMID
MNXR55909_i: selenophosphate:L-seryl-tRNASec selenium transferase | H(+) + phosphate + L-selenocysteinyl-tRNA(Sec) <=> selenophosphate + L-seryl-tRNA(Sec) | intracellular | 2.9.1.1 | RL_RS32075 [pRL110458] | -
MNXR60695_i: L-serine:tRNASec ligase (AMP-forming) | H(+) + ATP + L-serine + tRNA(Sec) <=> diphosphate(3-) + AMP + L-seryl-tRNA(Sec) | intracellular | 6.1.1.11 | serS [RL2049] | -
MNXR48752_i: L-glutamate:tRNA(Glu) ligase (AMP-forming) | ATP + L-glutamate + tRNA(Glu) <=> diphosphate(3-) + AMP + L-glutamyl-tRNA(Glu) | intracellular | 6.1.1.17, 6.1.1.24 | gltX [RL4184] | -
MNXR59559_i: Glu-tRNA(Gln):L-glutamine amido-ligase(ADP-forming) | H2O + ATP + L-glutamine zwitterion + L-glutamyl-tRNA(Glu) <=> 2 H(+) + ADP + L-glutamate + Gln-tRNA(Gln) + phosphate | intracellular | 6.3.5.7 | RL_RS01185 [RL0225] or gatC [RL2075] or gatA [RL2076] or gatB [RL2082] or RL_RS31920 [pRL110427] or RL_RS33615 [pRL120136] | -
MNXR36000_i: Asp-tRNA(Asn):L-glutamine amido-ligase (ADP-forming) | H2O + ATP + L-glutamine zwitterion + L-aspartyl-tRNA(Asn) <=> 2 H(+) + ADP + L-glutamate + Asn-tRNA(Asn) + phosphate | intracellular | 6.3.5.6 | RL_RS01185 [RL0225] or gatC [RL2075] or gatA [RL2076] or gatB [RL2082] or RL_RS31920 [pRL110427] or RL_RS33615 [pRL120136] | -
MNXR48610_i: L-Isoleucine:tRNA(Ile) ligase (AMP-forming) | H(+) + diphosphate(3-) + AMP + L-isoleucyl-tRNA(Ile) <=> L-isoleucine zwitterion + ATP + tRNA(Ile) | intracellular | 6.1.1.5 | ileS [RL0889] | -
MNXR48609_i: L-Histidine:tRNA(His) ligase (AMP-forming) | H(+) + diphosphate(3-) + AMP + L-histidyl-tRNA(His) <=> L-histidine zwitterion + ATP + tRNA(His) | intracellular | 6.1.1.21 | hisS [RL0877] | -
MNXR48614_i: L-Phenylalanine:tRNA(Ala) ligase (AMP-forming) | H(+) + diphosphate(3-) + AMP + L-phenylalanyl-tRNA(Phe) <=> ATP + tRNA(Phe) + L-phenylalanine | intracellular | 6.1.1.20 | pheS [RL0269] or pheT [RL0270] | -
MNXR48603_i: L-Arginine:tRNA(Arg) ligase (AMP-forming) | 2 H(+) + diphosphate(3-) + AMP + Arg-tRNA(Arg) <=> ATP + L-argininium(1+) + tRNA(Arg) | intracellular | 6.1.1.19 | argS [RL1058] or argS [RL2041] | -
MNXR55176_i: L-Cysteine:tRNA(Cys) ligase (AMP-forming) | H(+) + ATP + L-cysteine zwitterion + tRNA(Cys) <=> diphosphate(3-) + AMP + L-cysteinyl-tRNA(Cys) | intracellular | 6.1.1.16 | cysS [RL1543] | -
MNXR48608_i: glycine:tRNA(Gly) ligase (AMP-forming) | H(+) + diphosphate(3-) + AMP + glycyl-tRNA(Gly) <=> glycine + ATP + tRNA(Gly) | intracellular | 6.1.1.14 | RL_RS04915 [RL0943] or glyS [RL0951] | -
MNXR55086_i: L-Aspartate:tRNA(Asp) ligase (AMP-forming) | ATP + L-aspartate(1-) + tRNA(Asp) <=> diphosphate(3-) + AMP + L-aspartyl-tRNA(Asn) | intracellular | 6.1.1.12, 6.1.1.23 | aspS [RL1605] | -
MNXR48615_i: L-Serine:tRNA(Ser) ligase (AMP-forming) | H(+) + diphosphate(3-) + AMP + L-seryl-tRNA(Ser) <=> ATP + L-serine + tRNA(Ser) | intracellular | 6.1.1.11 | serS [RL2049] | -
MNXR48613_i: L-Methionine:tRNAMet ligase (AMP-forming) | H(+) + diphosphate(3-) + AMP + Met-tRNA(Met) <=> ATP + L-methionine zwitterion + tRNA(Met) | intracellular | 6.1.1.10 | metG [RL0998] or metG [RL2473] | -
MNXR50045_i: L-Valine:tRNAVal ligase (AMP-forming) | H(+) + diphosphate(3-) + AMP + L-valyl-tRNA(Val) <=> L-valine zwitterion + ATP + tRNA(Val) | intracellular | 6.1.1.9 | RL_RS10560 [RL2035] | -
MNXR39686_i: L-Alanine:tRNA(Ala) ligase (AMP-forming) | H(+) + diphosphate(3-) + AMP + Ala-tRNA(Ala) <=> ATP + L-alanine zwitterion + tRNA(Ala) | intracellular | 6.1.1.7 | alaS [RL2636] | -
MNXR55679_i: L-Lysine:tRNALys ligase (AMP-forming) | H(+) + ATP + L-lysinium(1+) + MNXM95609 <=> diphosphate(3-) + AMP + L-lysyl-tRNA(Lys) | intracellular | 6.1.1.6 | lysS [RL4185] or epmA [RL4599] | -
MNXR48611_i: L-Leucine:tRNA(Leu) ligase (AMP-forming) | H(+) + diphosphate(3-) + AMP + Leu-tRNA(Leu) <=> L-leucine zwitterion + ATP + tRNA(Leu) | intracellular | 6.1.1.4 | leuS [RL2798] or leuS [RL4732] | -
MNXR48616_i: L-Threonine:tRNA(Thr) ligase (AMP-forming) | H(+) + diphosphate(3-) + AMP + L-threonyl-tRNA(Thr) <=> L-threonine zwitterion + ATP + tRNA(Thr) | intracellular | 6.1.1.3 | thrS [RL2528] | -
MNXR48617_i: L-Tryptophan -tRNA(Trp) ligase (AMP-forming) | H(+) + diphosphate(3-) + AMP + L-tryptophyl-tRNA(Trp) <=> ATP + tRNA(Trp) + L-tryptophan zwitterion | intracellular | 6.1.1.2 | trpS [RL0402] | -
MNXR39679_i: L-Tyrosine:tRNA(Tyr) ligase (AMP-forming) | H(+) + diphosphate(3-) + AMP + L-tyrosyl-tRNA(Tyr) <=> ATP + L-tyrosine zwitterion + tRNA(Tyr) | intracellular | 6.1.1.1 | tyrS [RL2588] or tyrS [RL3013] | -
MNXR39691_i: L-proline:tRNA(Pro) ligase (AMP-forming) | H(+) + diphosphate(3-) + AMP + L-prolyl-tRNA(Pro) <=> L-proline + ATP + tRNA(Pro) | intracellular | 6.1.1.15 | proS [RL1719] | -
MNXR55425_i: 10-Formyltetrahydrofolate:L-methionyl-tRNA N-formyltransferase | (6S)-5,6,7,8-tetrahydrofolate + N-formylmethionyl-tRNA(fMet) <=> 10-formyltetrahydrofolate(2-) + Met-tRNA(Met) | intracellular | 2.1.2.9 | fmt [RL0433] | -